EMBL GEMs Streptomyces thermolilacinus SPC6: Inorganic Ion Transport and Metabolism
Organism: Streptomyces thermolilacinus SPC6
29 reactions and 18 genes.
The model file names no subsystems; reactions are grouped by the subsystem or pathway that their identifiers have in BiGG, VMH, KEGG or MetaCyc, so a group may be only a fragment of its pathway.

1. Arsenate reductase (ASR), EC 1.20.4.1
   Arsenate + 2 Reduced glutathione => Arsenite + Oxidized glutathione + H2O  (cytosol)
   Genes: WP_023589011.1

2. Chloride transport out via proton antiport (2:1) (periplasm) (CLt3_2pp)
   H+ [cytosol] + 2 Chloride [periplasm] => 2 Chloride [cytosol] + H+ [periplasm]

3. Cobalt (Co+2) ABC transporter (periplasm) (COBALT2abcpp)
   ATP [cytosol] + Co2+ [cytosol] + H2O [cytosol] => ADP [cytosol] + H+ [cytosol] + Phosphate [cytosol] + Co2+ [periplasm]
   Genes: WP_023590186.1

4. Cobalt (Co+2) transport out via proton antiport (periplasm) (COBALT2t3pp)
   Co2+ [cytosol] + H+ [periplasm] => H+ [cytosol] + Co2+ [periplasm]
   Genes: WP_023590911.1

5. Cuprous Oxidase (Cu+1) (CU1Opp), EC 1.16.3
   4 Cu+ + 4 H+ + O2 => 4 Cu2+ + 2 H2O  (periplasm)
   Genes: WP_079147928.1

6. Glycosyl transferase (ENTERGLCT1)
   Enterochelin + UDPglucose => H+ + UDP + Enterobactin monoglycosylated  (cytosol)

7. Glycosyl transferase (ENTERGLCT2)
   UDPglucose + Enterobactin monoglycosylated => H+ + UDP + Salmochelin-S4  (cytosol)

8. FMNH2-dependent monooxygenase (FDMO), EC 1.14.14.5
   Reduced FMN + Isethionic acid + O2 => FMN + Glycolaldehyde + H+ + H2O + Sulfite  (cytosol)
   Genes: WP_023589962.1

9. FMNH2-dependent monooxygenase (methanesulfonate) (FDMO2), EC 1.14.14.5
   Reduced FMN + Methanesulfonate + O2 => Formaldehyde + FMN + H+ + H2O + Sulfite  (cytosol)
   Genes: WP_023589962.1

10. FMNH2-dependent monooxygenase (ethanesulfonate) (FDMO3)
   Ethanesulfonate + Reduced FMN + O2 => Acetaldehyde + FMN + H+ + H2O + Sulfite  (cytosol)
   Genes: WP_023589962.1

11. Iron (II) transport via ABC system (periplasm) (FE2abcpp)
   ATP [cytosol] + H2O [cytosol] + Fe2+ [periplasm] => ADP [cytosol] + Fe2+ [cytosol] + H+ [cytosol] + Phosphate [cytosol]
   Genes: WP_028963715.1

12. Enterochelin transport (secretion periplasm) (FEENTERtex)
   Enterochelin [periplasm] + H+ [periplasm] => H+ [cytosol] + Enterochelin [extracellular space]
   Genes: WP_023587483.1

13. Ferroxidase (FEROpp), EC 1.16.3.1
   4 Fe2+ + 4 H+ + O2 => 4 Fe3+ + 2 H2O  (periplasm)
   Genes: WP_079147928.1

14. Manganese (Mn+2) transport out via proton antiport (periplasm) (MN2t3pp)
   Mn2+ [cytosol] + H+ [periplasm] => H+ [cytosol] + Mn2+ [periplasm]
   Genes: WP_023590911.1

15. Sodium proton antiporter (H:NA is 2) (periplasm) (NAt3_2pp)
   Sodium [cytosol] + 2 H+ [periplasm] => 2 H+ [cytosol] + Sodium [periplasm]
   Genes: WP_023587347.1

16. Sodium transport out via proton antiport (cytoplasm to periplasm) (NAt3pp)
   Sodium [cytosol] + H+ [periplasm] => H+ [cytosol] + Sodium [periplasm]
   Genes: WP_023588174.1 or WP_023588956.1 or WP_023590727.1

17. Ammonia reversible transport (periplasm) (NH4tpp)
   Ammonium [periplasm] <=> Ammonium [cytosol]
   Genes: none (spontaneous)

18. O2 transport via diffusion (periplasm) (O2tpp)
   O2 [periplasm] <=> O2 [cytosol]
   Genes: none (spontaneous)

19. Phosphate reversible transport via symport (periplasm) (PIt2rpp)
   H+ [periplasm] + Phosphate [periplasm] <=> H+ [cytosol] + Phosphate [cytosol]
   Genes: WP_023587487.1

20. Salmochelin S4 transport secretion periplasm (SALCHS4tex)
   H+ [periplasm] + Salmochelin-S4 [periplasm] => H+ [cytosol] + Salmochelin-S4 [extracellular space]

21. Sulfate transport in via proton symport (periplasm to cytoplasm) (SO4t2pp)
   H+ [periplasm] + Sulfate [periplasm] => H+ [cytosol] + Sulfate [cytosol]

22. Thiosulfate transport via ABC system (periplasm) (TSULabcpp), EC 3.6.3.25
   ATP [cytosol] + H2O [cytosol] + Thiosulfate [periplasm] => ADP [cytosol] + H+ [cytosol] + Phosphate [cytosol] + Thiosulfate [cytosol]

23. Zinc (Zn+2) transport out via proton antiport (periplasm) (ZN2t3pp)
   Zinc [cytosol] + H+ [periplasm] => H+ [cytosol] + Zinc [periplasm]
   Genes: WP_023590911.1

24. Cadmium (Cd+2) transport out via proton antiport (periplasm) (CD2t3pp)
   Cadmium [cytosol] + H+ [periplasm] => H+ [cytosol] + Cadmium [periplasm]
   Genes: WP_023590911.1

25. Cadmium (+2) transport in via permease (no H+) (CD2tpp)
   Cadmium [periplasm] => Cadmium [cytosol]

26. Potassium transport in via proton symport (periplasm) (Kt2pp)
   H+ [periplasm] + Potassium [periplasm] => H+ [cytosol] + Potassium [cytosol]
   Genes: WP_023586120.1 or WP_037947577.1

27. Potassium transport out via proton antiport (periplasm) (Kt3pp)
   Potassium [cytosol] + H+ [periplasm] => H+ [cytosol] + Potassium [periplasm]
   Genes: WP_023588956.1 or WP_023590177.1

28. Nickle (Ni+2) transport out via proton antiport (periplasm) (NI2t3pp)
   Nickel [cytosol] + H+ [periplasm] => H+ [cytosol] + Nickel [periplasm]
   Genes: WP_023590911.1

29. Nickel transport via ABC system (uptake, periplasm) (NI2uabcpp), EC 3.6.3.24
   ATP [cytosol] + H2O [cytosol] + Nickel [periplasm] => ADP [cytosol] + H+ [cytosol] + Nickel [cytosol] + Phosphate [cytosol]
   Genes: WP_023588223.1 and WP_023588224.1 and WP_028964150.1

Genes: WP_023589011.1, WP_023590911.1, WP_023590186.1, WP_079147928.1, WP_023589962.1, WP_028963715.1, WP_023587483.1, WP_023586120.1, WP_037947577.1, WP_023588956.1, WP_023590177.1, WP_023587347.1, WP_023588174.1, WP_023590727.1, WP_023588223.1, WP_023588224.1, WP_028964150.1, WP_023587487.1